Cellular respiration > oxidative phosphorylation > NADH dehydrogenase complex > non-core modules
Eucalyptus grandis, MapMan bin assignment (PLAZA 5.0)

Identifier: 2.4.1.4
Parent bin: Cellular respiration > oxidative phosphorylation > NADH dehydrogenase complex
Child terms with annotated genes: Cellular respiration > oxidative phosphorylation > NADH dehydrogenase complex > non-core modules > alpha subcomplex (11); Cellular respiration > oxidative phosphorylation > NADH dehydrogenase complex > non-core modules > carbonic anhydrase component (gamma-CA) (2); Cellular respiration > oxidative phosphorylation > NADH dehydrogenase complex > non-core modules > component CAL (1); Cellular respiration > oxidative phosphorylation > NADH dehydrogenase complex > non-core modules > beta subcomplex (8); Cellular respiration > oxidative phosphorylation > NADH dehydrogenase complex > non-core modules > component NduFS4 (1); Cellular respiration > oxidative phosphorylation > NADH dehydrogenase complex > non-core modules > component NduFS5 (1); Cellular respiration > oxidative phosphorylation > NADH dehydrogenase complex > non-core modules > component NDUFC2 (1); Cellular respiration > oxidative phosphorylation > NADH dehydrogenase complex > non-core modules > component P1 (1); Cellular respiration > oxidative phosphorylation > NADH dehydrogenase complex > non-core modules > component P2 (1)

Cellular respiration > oxidative phosphorylation > NADH dehydrogenase complex > non-core modules > alpha subcomplex (11):
Eucgr.B01248 Eucgr.K02534 LOC104414387 LOC104414954 LOC104424281 LOC104425222 LOC104425507 LOC104433603 LOC104448157 LOC104454528 LOC120290058

Cellular respiration > oxidative phosphorylation > NADH dehydrogenase complex > non-core modules > carbonic anhydrase component (gamma-CA) (2):
LOC104419720, LOC104449011

Cellular respiration > oxidative phosphorylation > NADH dehydrogenase complex > non-core modules > component CAL (1):
LOC104426144

Cellular respiration > oxidative phosphorylation > NADH dehydrogenase complex > non-core modules > beta subcomplex (8):
- LOC120290205 (uncharacterized LOC120290205)
- LOC104453382 (NADH dehydrogenase [ubiquinone] 1 beta subcomplex subunit 9)
- LOC104445445 (putative pentatricopeptide repeat-containing protein At3g13770, mitochondrial)
- LOC104448910 (NADH dehydrogenase [ubiquinone] 1 beta subcomplex subunit 2)
- LOC104441011 (NADH-ubiquinone oxidoreductase 20.9 kDa subunit)
- LOC104432990 (NADH dehydrogenase [ubiquinone] 1 beta subcomplex subunit 7)
- LOC104425785 (NADH dehydrogenase [ubiquinone] 1 beta subcomplex subunit 10-B)
- LOC104443700 (NADH dehydrogenase [ubiquinone] 1 beta subcomplex subunit 8, mitochondrial)

Cellular respiration > oxidative phosphorylation > NADH dehydrogenase complex > non-core modules > component NduFS4 (1):
LOC104418437

Cellular respiration > oxidative phosphorylation > NADH dehydrogenase complex > non-core modules > component NduFS5 (1):
Eucgr.K03475

Cellular respiration > oxidative phosphorylation > NADH dehydrogenase complex > non-core modules > component NDUFC2 (1):
LOC104445840

Cellular respiration > oxidative phosphorylation > NADH dehydrogenase complex > non-core modules > component P1 (1):
- LOC104433671 (hypothetical protein)

Cellular respiration > oxidative phosphorylation > NADH dehydrogenase complex > non-core modules > component P2 (1):
LOC104433971
